Fatty acid biosynthesis in Kluyveromyces dobzhanskii CBS 2104

Class: Lipid metabolism. Proteins placed by automatic annotation (unreviewed entries).

Member: very-long-chain (3R)-3-hydroxyacyl-CoA dehydratase (EC 4.2.1.134). Genes: KLDO_g4278 (A0A0A8LD24)
  a very-long-chain (3R)-3-hydroxyacyl-CoA = a very-long-chain (2E)-enoyl-CoA + H2O [RHEA:45812]
Member: very-long-chain 3-oxoacyl-CoA reductase (EC 1.1.1.330). Genes: KLDO_g801 (A0A0A8L2J6)
  a very-long-chain (3R)-3-hydroxyacyl-CoA + NADP(+) = a very-long-chain 3-oxoacyl-CoA + NADPH + H(+) [RHEA:48680]
